Organism: Legionella adelaidensis. Proteins placed by automatic annotation (unreviewed entries).

Member: acyl phosphate:glycerol-3-phosphate acyltransferase (EC 2.3.1.275). Genes: plsY (Lade_0023, A0A0W0R2R5)
  an acyl phosphate + sn-glycerol 3-phosphate = a 1-acyl-sn-glycero-3-phosphate + phosphate [RHEA:34075]
Member: phosphate acyltransferase (EC 2.3.1.274). Genes: plsX (Lade_0824, A0A0W0R511)
  a fatty acyl-[ACP] + phosphate = an acyl phosphate + holo-[ACP] [RHEA:42292]

Pathway: phospholipid metabolism (lipid metabolism) in Legionella adelaidensis.
